Urea degradation in Rhodovulum strictum

Class: Nitrogen metabolism. Proteins placed by automatic annotation (unreviewed entries).

Sub-pathway: CO(2) and NH(3) from urea (urease route)
Step 1 of 1: urease (EC 3.5.1.5). Genes: ureC (GH815_10920, A0A844B559), ureB (GH815_10935, A0A844BFY6), ureA (GH815_10950, A0A844BKG6)
  urea + 2 H2O + H(+) = hydrogencarbonate + 2 NH4(+) [RHEA:20557]
